Terpenoid backbone biosynthesis - Azospirillum doebereinerae
KEGG pathway adj00900
Organism: Azospirillum doebereinerae (Prokaryotes > Bacteria > Alphaproteobacteria > Azospirillum)
Derived from the reference map by orthology, which does not show that the pathway is active here.
Class: Metabolism > Metabolism of terpenoids and polyketides

[C5 isoprenoid biosynthesis, non-mevalonate pathway (module M00096, partly present)]
Step 1: D-Glyceraldehyde 3-phosphate + Pyruvate <=> 1-Deoxy-D-xylulose 5-phosphate. Pyruvate + D-Glyceraldehyde 3-phosphate <=> 1-Deoxy-D-xylulose 5-phosphate + CO2 (R05636, EC 2.2.1.7). Catalysed by 1-deoxy-D-xylulose-5-phosphate synthase: dxs (ACIU1J_28085).
Step 2: 1-Deoxy-D-xylulose 5-phosphate => 2-C-Methyl-D-erythritol 4-phosphate. 2-C-Methyl-D-erythritol 4-phosphate + NADP+ <=> 1-Deoxy-D-xylulose 5-phosphate + NADPH + H+ (R05688, EC 1.1.1.267). Catalysed by 1-deoxy-D-xylulose-5-phosphate reductoisomerase: ACIU1J_05060.
Step 3: 2-C-Methyl-D-erythritol 4-phosphate => 4-(Cytidine 5'-diphospho)-2-C-methyl-D-erythritol. 2-C-Methyl-D-erythritol 4-phosphate + CTP <=> 4-(Cytidine 5'-diphospho)-2-C-methyl-D-erythritol + Diphosphate (R05633, EC 2.7.7.60). Catalysed by 2-C-methyl-D-erythritol 4-phosphate cytidylyltransferase / 2-C-methyl-D-erythritol 2,4-cyclodiphosphate synthase: ACIU1J_03665.
Step 4: 4-(Cytidine 5'-diphospho)-2-C-methyl-D-erythritol => 2-Phospho-4-(cytidine 5'-diphospho)-2-C-methyl-D-erythritol. 4-(Cytidine 5'-diphospho)-2-C-methyl-D-erythritol + ATP <=> 2-Phospho-4-(cytidine 5'-diphospho)-2-C-methyl-D-erythritol + ADP (R05634, EC 2.7.1.148). Catalysed by 4-diphosphocytidyl-2-C-methyl-D-erythritol kinase: ACIU1J_22220.
Step 5: 2-Phospho-4-(cytidine 5'-diphospho)-2-C-methyl-D-erythritol => 2-C-Methyl-D-erythritol 2,4-cyclodiphosphate. 2-Phospho-4-(cytidine 5'-diphospho)-2-C-methyl-D-erythritol <=> 2-C-Methyl-D-erythritol 2,4-cyclodiphosphate + CMP (R05637, EC 4.6.1.12). Catalysed by 2-C-methyl-D-erythritol 4-phosphate cytidylyltransferase / 2-C-methyl-D-erythritol 2,4-cyclodiphosphate synthase: ACIU1J_03665.
Step 6: 2-C-Methyl-D-erythritol 2,4-cyclodiphosphate => 1-Hydroxy-2-methyl-2-butenyl 4-diphosphate. 2-C-Methyl-D-erythritol 2,4-cyclodiphosphate + 2 Reduced ferredoxin <=> 1-Hydroxy-2-methyl-2-butenyl 4-diphosphate + H2O + 2 Oxidized ferredoxin (R08689, EC 1.17.7.1). Catalysed by (E)-4-hydroxy-3-methylbut-2-enyl-diphosphate synthase: ispG (ACIU1J_12510). Alternatively: 1-Hydroxy-2-methyl-2-butenyl 4-diphosphate + H2O + Oxidized flavodoxin <=> 2-C-Methyl-D-erythritol 2,4-cyclodiphosphate + Reduced flavodoxin (R10859, EC 1.17.7.3). Catalysed by (E)-4-hydroxy-3-methylbut-2-enyl-diphosphate synthase: ispG.
Step 7: 1-Hydroxy-2-methyl-2-butenyl 4-diphosphate => Isopentenyl diphosphate. 1-Hydroxy-2-methyl-2-butenyl 4-diphosphate + 2 Reduced ferredoxin + 2 H+ <=> Isopentenyl diphosphate + 2 Oxidized ferredoxin + H2O (R05884, EC 1.17.7.4). Catalysed by 4-hydroxy-3-methylbut-2-en-1-yl diphosphate reductase: ispH (ACIU1J_07595).
Step 8: Isopentenyl diphosphate <=> Dimethylallyl diphosphate. Reaction R01123. No gene is listed for this step.

[C10-C20 isoprenoid biosynthesis, bacteria (module M00364, partly present)]
Step 1: Dimethylallyl diphosphate + Isopentenyl diphosphate => Geranyl diphosphate. Dimethylallyl diphosphate + Isopentenyl diphosphate <=> Diphosphate + Geranyl diphosphate (R01658, EC 2.5.1.1). Catalysed by farnesyl diphosphate synthase: ACIU1J_28080.
Step 2: Geranyl diphosphate + Isopentenyl diphosphate => trans,trans-Farnesyl diphosphate. Geranyl diphosphate + Isopentenyl diphosphate <=> Diphosphate + trans,trans-Farnesyl diphosphate (R02003, EC 2.5.1.10). Catalysed by farnesyl diphosphate synthase: ACIU1J_28080.
Step 3: trans,trans-Farnesyl diphosphate + Isopentenyl diphosphate => Geranylgeranyl diphosphate. Reaction R02061. No gene is listed for this step.

[Further reactions]
- Acetyl-CoA <=> Acetoacetyl-CoA. 2 Acetyl-CoA <=> CoA + Acetoacetyl-CoA (R00238, EC 2.3.1.9). Catalysed by acetyl-CoA C-acetyltransferase: ACIU1J_13965, ACIU1J_17590, ACIU1J_18230, ACIU1J_19755, ACIU1J_23405, bktB (ACIU1J_24605), ACIU1J_28665, ACIU1J_30270.
- (S)-3-Hydroxy-3-methylglutaryl-CoA <=> (R)-Mevalonate. (R)-Mevalonate + CoA + 2 NAD+ <=> (S)-3-Hydroxy-3-methylglutaryl-CoA + 2 NADH + 2 H+ (R02081, EC 1.1.1.88). Catalysed by hydroxymethylglutaryl-CoA reductase: ACIU1J_21485.
- trans-Anhydromevalonate 5-phosphate => Isopentenyl phosphate. trans-Anhydromevalonate 5-phosphate <=> Isopentenyl phosphate + CO2 (R12895, EC 4.1.1.126). Catalysed by flavin prenyltransferase: ACIU1J_14330.
- 1-Hydroxy-2-methyl-2-butenyl 4-diphosphate => Dimethylallyl diphosphate. Dimethylallyl diphosphate + 2 Oxidized ferredoxin + H2O <=> 1-Hydroxy-2-methyl-2-butenyl 4-diphosphate + 2 Reduced ferredoxin + 2 H+ (R08210, EC 1.17.7.4). Catalysed by 4-hydroxy-3-methylbut-2-en-1-yl diphosphate reductase: ispH.
- trans,trans-Farnesyl diphosphate => di-trans,poly-cis-Undecaprenyl diphosphate. trans,trans-Farnesyl diphosphate + 8 Isopentenyl diphosphate <=> di-trans,poly-cis-Undecaprenyl diphosphate + 8 Diphosphate (R06447, EC 2.5.1.31). Catalysed by undecaprenyl diphosphate synthase: ACIU1J_05070.
- trans,trans-Farnesyl diphosphate => all-trans-Octaprenyl diphosphate. trans,trans-Farnesyl diphosphate + 5 Isopentenyl diphosphate <=> all-trans-Octaprenyl diphosphate + 5 Diphosphate (R09248, EC 2.5.1.90). Catalysed by octaprenyl-diphosphate synthase: ACIU1J_09025.
